Thiamine metabolism - Acidaminococcus intestini
KEGG pathway ain00730
Organism: Acidaminococcus intestini (Prokaryotes > Bacteria > other Bacillota > Acidaminococcus)
Genes are placed on KEGG's reference pathway by orthology. The organism may not use every step.
Class: Metabolism > Metabolism of cofactors and vitamins

## Thiamine salvage pathway, HMP/HET => TMP (module M00899, complete in this genome)
1) 5-(2-Hydroxyethyl)-4-methylthiazole => 4-Methyl-5-(2-phosphooxyethyl)thiazole. ATP + 5-(2-Hydroxyethyl)-4-methylthiazole <=> ADP + 4-Methyl-5-(2-phosphooxyethyl)thiazole (R04448, EC 2.7.1.50). Catalysed by hydroxyethylthiazole kinase: thiM (Acin_0392).
2) New starting compound: 4-Amino-5-hydroxymethyl-2-methylpyrimidine => 4-Amino-2-methyl-5-(phosphooxymethyl)pyrimidine. ATP + 4-Amino-5-hydroxymethyl-2-methylpyrimidine <=> ADP + 4-Amino-2-methyl-5-(phosphooxymethyl)pyrimidine (R03471, EC 2.7.1.49). Catalysed by hydroxymethylpyrimidine/phosphomethylpyrimidine kinase: thiD (Acin_0391).
3) 4-Amino-2-methyl-5-(phosphooxymethyl)pyrimidine => 4-Amino-5-hydroxymethyl-2-methylpyrimidine diphosphate. ATP + 4-Amino-2-methyl-5-(phosphooxymethyl)pyrimidine <=> ADP + 4-Amino-5-hydroxymethyl-2-methylpyrimidine diphosphate (R04509, EC 2.7.4.7). Catalysed by hydroxymethylpyrimidine/phosphomethylpyrimidine kinase: thiD.
4) 4-Amino-5-hydroxymethyl-2-methylpyrimidine diphosphate + 4-Methyl-5-(2-phosphooxyethyl)thiazole => Thiamin monophosphate. 4-Amino-5-hydroxymethyl-2-methylpyrimidine diphosphate + 4-Methyl-5-(2-phosphooxyethyl)thiazole <=> Diphosphate + Thiamin monophosphate (R03223, EC 2.5.1.3). Catalysed by thiamine-phosphate pyrophosphorylase: thiE (Acin_0393), Acin_2105.

## Thiamine biosynthesis, prokaryotes, AIR (+ DXP/tyrosine) => TMP/TPP (module M00127, partly present)
1) Sulfur-carrier protein => Adenylyl-[sulfur-carrier protein]. Sulfur-carrier protein + ATP <=> Adenylyl-[sulfur-carrier protein] + Diphosphate (R07459, EC 2.7.7.73). Catalysed by sulfur carrier protein ThiS adenylyltransferase: thiF (Acin_2102).
2) Adenylyl-[sulfur-carrier protein] => Thiocarboxy-[sulfur-carrier protein]. Reaction R07461. No gene is listed for this step.
3) New starting compound: L-Tyrosine => Iminoglycine. L-Tyrosine + S-Adenosyl-L-methionine + Reduced acceptor <=> Iminoglycine + 4-Cresol + 5'-Deoxyadenosine + L-Methionine + Acceptor (R10246, EC 4.1.99.19). Catalysed by 2-iminoacetate synthase: thiH (Acin_0255), thiH (Acin_2104).
4) 1-Deoxy-D-xylulose 5-phosphate + Iminoglycine + Thiocarboxy-[sulfur-carrier protein] => 2-[(2R,5Z)-2-Carboxy-4-methylthiazol-5(2H)-ylidene]ethyl phosphate. 1-Deoxy-D-xylulose 5-phosphate + Iminoglycine + Thiocarboxy-[sulfur-carrier protein] <=> 2-[(2R,5Z)-2-Carboxy-4-methylthiazol-5(2H)-ylidene]ethyl phosphate + Sulfur-carrier protein + 2 H2O (R10247, EC 2.8.1.10). Catalysed by thiazole synthase: thiG (Acin_2103).
5) 2-[(2R,5Z)-2-Carboxy-4-methylthiazol-5(2H)-ylidene]ethyl phosphate => 2-(2-Carboxy-4-methylthiazol-5-yl)ethyl phosphate. Reaction R09977. No gene is listed for this step.
6) New starting compound: Aminoimidazole ribotide => 4-Amino-2-methyl-5-(phosphooxymethyl)pyrimidine. Aminoimidazole ribotide + S-Adenosyl-L-methionine <=> 4-Amino-2-methyl-5-(phosphooxymethyl)pyrimidine + 5'-Deoxyadenosine + L-Methionine + Formate + CO (R03472, EC 4.1.99.17). Catalysed by phosphomethylpyrimidine synthase: thiC (Acin_0056).
7) 4-Amino-2-methyl-5-(phosphooxymethyl)pyrimidine => 4-Amino-5-hydroxymethyl-2-methylpyrimidine diphosphate. Reaction R04509 (thiD), as in step 3 of module M00899.
8) 4-Amino-5-hydroxymethyl-2-methylpyrimidine diphosphate + 2-(2-Carboxy-4-methylthiazol-5-yl)ethyl phosphate => Thiamin monophosphate. 4-Amino-5-hydroxymethyl-2-methylpyrimidine diphosphate + 2-(2-Carboxy-4-methylthiazol-5-yl)ethyl phosphate <=> Thiamin monophosphate + Diphosphate + CO2 (R10712, EC 2.5.1.3). Catalysed by thiamine-phosphate pyrophosphorylase: thiE, Acin_2105.
9) Thiamin monophosphate => Thiamin diphosphate. Reaction R00617. No gene is listed for this step.

## Further reactions
Thiamin monophosphate => Thiamine. Thiamin monophosphate + H2O <=> Thiamine + Orthophosphate (R02135, EC 3.1.3.1, 3.1.3.100). Catalysed by alkaline phosphatase: phoA (Acin_0882); ribosome biogenesis GTPase / thiamine phosphate phosphatase: Acin_0355.
Thiamine => Thiamin diphosphate. ATP + Thiamine <=> AMP + Thiamin diphosphate (R00619, EC 2.7.6.2). Catalysed by thiamine pyrophosphokinase: thi80 (Acin_0008).
Thiamin diphosphate => Thiamin monophosphate. Thiamin diphosphate + H2O <=> Thiamin monophosphate + Orthophosphate (R00615, EC 3.6.1.-). Catalysed by ribosome biogenesis GTPase / thiamine phosphate phosphatase: Acin_0355.
Thiamin diphosphate => Thiamin triphosphate. Thiamin diphosphate + ADP <=> Thiamin triphosphate + AMP (R11319, EC 2.7.4.3). Catalysed by adenylate kinase: adk (Acin_2317).
D-Glyceraldehyde 3-phosphate + Pyruvate => 1-Deoxy-D-xylulose 5-phosphate. Pyruvate + D-Glyceraldehyde 3-phosphate <=> 1-Deoxy-D-xylulose 5-phosphate + CO2 (R05636, EC 2.2.1.7). Catalysed by 1-deoxy-D-xylulose-5-phosphate synthase: dxs (Acin_1107).
[Enzyme]-cysteine + L-Cysteine => [Enzyme]-S-sulfanylcysteine. [Enzyme]-cysteine + L-Cysteine <=> [Enzyme]-S-sulfanylcysteine + L-Alanine (R07460, EC 2.8.1.7). Catalysed by cysteine desulfurase: iscS (Acin_0160).

## Modules complete in this genome
Thiamine salvage pathway, HMP/HET => TMP (M00899)
